A KEGG organism pathway
Organism: Candidatus Phytoplasma australiense (Prokaryotes > Bacteria > Mycoplasmatota > Phytoplasma)
Derived from the reference map by orthology, which does not show that the pathway is active here.

## Reaction sequence 1
Step 1: Phosphatidate => CDP-diacylglycerol. CTP + Phosphatidate <=> Diphosphate + CDP-diacylglycerol (R01799, EC 2.7.7.41). Catalysed by phosphatidate cytidylyltransferase: cdsA (PA0515).
Step 2: CDP-diacylglycerol => Phosphatidylserine. CDP-diacylglycerol + L-Serine <=> CMP + Phosphatidylserine (R01800, EC 2.7.8.8). Catalysed by CDP-diacylglycerol---serine O-phosphatidyltransferase: pssA (PA0626).
Step 3: Phosphatidylserine => Phosphatidylethanolamine. Phosphatidylserine <=> Phosphatidylethanolamine + CO2 (R02055, EC 4.1.1.65). Catalysed by phosphatidylserine decarboxylase: psd (PA0627).

## Further reactions
sn-Glycerol 3-phosphate <=> Glycerone phosphate. sn-Glycerol 3-phosphate + NAD+ <=> Glycerone phosphate + NADH + H+ (R00842, EC 1.1.1.94). Catalysed by glycerol-3-phosphate dehydrogenase (NAD(P)+): gpsA (PA0684).
1-Acyl-sn-glycerol 3-phosphate => Phosphatidate. Phosphatidate + CoA <=> 1-Acyl-sn-glycerol 3-phosphate + Acyl-CoA (R02241, EC 2.3.1.51). Catalysed by 1-acyl-sn-glycerol-3-phosphate acyltransferase: plsC (PA0086).
sn-Glycerol 3-phosphate <=> Glycerone phosphate. sn-Glycerol 3-phosphate + NADP+ <=> Glycerone phosphate + NADPH + H+ (R00844, EC 1.1.1.94). Catalysed by glycerol-3-phosphate dehydrogenase (NAD(P)+): gpsA.
sn-Glycerol 3-phosphate => 1-Acyl-sn-glycerol 3-phosphate. Acyl phosphate + sn-Glycerol 3-phosphate <=> 1-Acyl-sn-glycerol 3-phosphate + Orthophosphate (R12241, EC 2.3.1.275). Catalysed by acyl phosphate:glycerol-3-phosphate acyltransferase: PA0266.
CDP-diacylglycerol => Phosphatidylglycerophosphate. CDP-diacylglycerol + sn-Glycerol 3-phosphate <=> CMP + Phosphatidylglycerophosphate (R01801, EC 2.7.8.5). Catalysed by CDP-diacylglycerol---glycerol-3-phosphate 3-phosphatidyltransferase: pgsA (PA0816).
Phosphatidylglycerophosphate => Phosphatidylglycerol. Phosphatidylglycerophosphate + H2O <=> Phosphatidylglycerol + Orthophosphate (R02029, EC 3.1.3.27). Catalysed by phosphatidylglycerophosphatase: PA0505.

Name of this pathway: Glycerophospholipid metabolism - Candidatus Phytoplasma australiense
KEGG pathway pal00564
Class: Metabolism > Lipid metabolism

## Modules complete in this genome
Phosphatidylethanolamine (PE) biosynthesis, PA => PS => PE (M00093)
